# Coenzyme metabolism > tetrahydrofolate metabolism > folyl-polyglutamate synthetase

Organism: Sorghum bicolor
Source: MapMan bin assignment (PLAZA 5.0)

Genes assigned to this bin (2):
- LOC8059498 (folylpolyglutamate synthase)
- LOC8065198 (folylpolyglutamate synthase)

Identifier: 7.5.6
Parent bin: Coenzyme metabolism > tetrahydrofolate metabolism
